Organism: Patiriisocius marinistellae. Proteins placed by automatic annotation (unreviewed entries).

Member: UDP-3-O-(3-hydroxymyristoyl)glucosamine N-acyltransferase (EC 2.3.1.191). Genes: lpxD (ULMS_20100, A0A5J4FZ37)
  a UDP-3-O-[(3R)-3-hydroxyacyl]-alpha-D-glucosamine + a (3R)-hydroxyacyl-[ACP] = a UDP-2-N,3-O-bis[(3R)-3-hydroxyacyl]-alpha-D-glucosamine + holo-[ACP] + H(+) [RHEA:53836]

Pathway: LPS lipid A biosynthesis (bacterial outer membrane biogenesis) in Patiriisocius marinistellae.
